Organism: Setaria italica
Source: MapMan bin assignment (PLAZA 5.0)

Route (3):
Seita.1G297400, Seita.2G252000, Seita.2G185500

Membrane juxtaposition-dependent route (3):
Seita.7G255400, Seita.9G017900, Seita.9G400300

Decarboxylase (1):
Seita.9G577900

MapMan bin: Lipid metabolism > glycerolipid biosynthesis > phosphatidylethanolamine > mitochondrial phosphatidylserine decarboxylation pathway
Identifier: 5.2.4.3
Parent bin: Lipid metabolism > glycerolipid biosynthesis > phosphatidylethanolamine
Child terms with annotated genes: Lipid metabolism > glycerolipid biosynthesis > phosphatidylethanolamine > mitochondrial phosphatidylserine decarboxylation pathway > phosphatidylserine-transfer-dependent route (3); Lipid metabolism > glycerolipid biosynthesis > phosphatidylethanolamine > mitochondrial phosphatidylserine decarboxylation pathway > membrane juxtaposition-dependent route (3); Lipid metabolism > glycerolipid biosynthesis > phosphatidylethanolamine > mitochondrial phosphatidylserine decarboxylation pathway > phosphatidylserine decarboxylase (1)
